Organism: Ruegeria marina. Proteins placed by automatic annotation (unreviewed entries).

Sub-pathway: XMP from IMP
Step 1 of 1: IMP dehydrogenase (EC 1.1.1.205). Genes: guaB (SAMN04488239_10430, A0A1G6Q6E6)
  IMP + NAD(+) + H2O = XMP + NADH + H(+) [RHEA:11708]

Pathway: XMP biosynthesis via de novo pathway (purine metabolism) in Ruegeria marina.
